Organism: Klebsiella pneumoniae subsp. pneumoniae MGH 78578. Proteins placed by automatic annotation (unreviewed entries).

Sub-pathway: D-glyceraldehyde 3-phosphate and pyruvate from 2-dehydro-3-deoxy-D-gluconate
Step 2 of 2: 2-dehydro-3-deoxy-phosphogluconate aldolase (EC 4.1.2.14); 2-dehydro-3-deoxy-phosphogluconate/2-dehydro-3-deoxy-6-phosphogalactonate aldolase (EC 4.1.2.55). Genes: eda (KPN_02365, A6TB20)
  2-dehydro-3-deoxy-6-phospho-D-gluconate = D-glyceraldehyde 3-phosphate + pyruvate [RHEA:17089]

Pathway: 2-dehydro-3-deoxy-D-gluconate degradation (carbohydrate acid metabolism) in Klebsiella pneumoniae subsp. pneumoniae MGH 78578.
